Ubiquinone and other terpenoid-quinone biosynthesis - Corynebacterium diphtheriae HC03
KEGG pathway cdr00130
Organism: Corynebacterium diphtheriae HC03 (Prokaryotes > Bacteria > Actinomycetota > Corynebacterium)
Derived from the reference map by orthology, which does not show that the pathway is active here.
Class: Metabolism > Metabolism of cofactors and vitamins

Ubiquinone (UQ), also called coenzyme Q, and plastoquinone (PQ) are electron carriers in oxidative phosphorylation and photosynthesis, respectively. The quinoid nucleus of ubiquinone is derived from the shikimate pathway; 4-hydroxybenzoate is directly formed from chorismate in bacteria, while it can be formed from either chorismate or tyrosine in yeast. The following biosynthesis of terpenoid moiety involves reactions of prenylation, decarboxylation, and three hydroxylations alternating with three methylations. The order of these reactions are somewhat different between bacteria and yeast. Phylloquinone (vitamin K1), menaquinone (vitamin K2), and tocopherol (vitamin E) are fat-soluble vitamins. Phylloquinone is a compound present in all photosynthetic plants serving as a cofactor for photosystem I-mediated electron transport. Menaquinone is an obligatory component of the electron-transfer pathway in bacteria.

Menaquinone biosynthesis, chorismate (+ polyprenyl-PP) => menaquinol (module M00116, partly present):
Step 1: Chorismate <=> Isochorismate (R01717, EC 5.4.4.2). Catalysed by isochorismate synthase: menF (CDHC03_1019).
Step 2: Isochorismate => 2-Succinyl-5-enolpyruvyl-6-hydroxy-3-cyclohexene-1-carboxylate. Isochorismate + 2-Oxoglutarate <=> 2-Succinyl-5-enolpyruvyl-6-hydroxy-3-cyclohexene-1-carboxylate + CO2 (R08165, EC 2.2.1.9). Catalysed by 2-succinyl-5-enolpyruvyl-6-hydroxy-3-cyclohexene-1-carboxylate synthase: menD (CDHC03_0352).
Step 3: 2-Succinyl-5-enolpyruvyl-6-hydroxy-3-cyclohexene-1-carboxylate => (1R,6R)-6-Hydroxy-2-succinylcyclohexa-2,4-diene-1-carboxylate. Reaction R08166. No gene is listed for this step.
Step 4: (1R,6R)-6-Hydroxy-2-succinylcyclohexa-2,4-diene-1-carboxylate => 2-Succinylbenzoate. 2-Succinylbenzoate + H2O <=> (1R,6R)-6-Hydroxy-2-succinylcyclohexa-2,4-diene-1-carboxylate (R04031, EC 4.2.1.113). Catalysed by o-succinylbenzoate synthase: menC (CDHC03_0351).
Step 5: 2-Succinylbenzoate => 2-Succinylbenzoyl-CoA. ATP + 2-Succinylbenzoate + CoA <=> AMP + Diphosphate + 2-Succinylbenzoyl-CoA (R04030, EC 6.2.1.26). Catalysed by o-succinylbenzoate---CoA ligase: menE (CDHC03_0349).
Step 6: 2-Succinylbenzoyl-CoA <=> 1,4-Dihydroxy-2-naphthoyl-CoA. 2-Succinylbenzoyl-CoA <=> 1,4-Dihydroxy-2-naphthoyl-CoA + H2O (R07263, EC 4.1.3.36). Catalysed by naphthoate synthase: menB (CDHC03_0350).
Step 7: 1,4-Dihydroxy-2-naphthoyl-CoA => 1,4-Dihydroxy-2-naphthoate. 1,4-Dihydroxy-2-naphthoyl-CoA + H2O <=> 1,4-Dihydroxy-2-naphthoate + CoA (R07262, EC 3.1.2.28). Catalysed by 1,4-dihydroxy-2-naphthoyl-CoA hydrolase: CDHC03_1117.
Step 8: 1,4-Dihydroxy-2-naphthoate + all-trans-Polyprenyl diphosphate => Demethylmenaquinol. all-trans-Polyprenyl diphosphate + 1,4-Dihydroxy-2-naphthoate <=> Demethylmenaquinol + Diphosphate + CO2 (R10757, EC 2.5.1.74). Catalysed by 1,4-dihydroxy-2-naphthoate polyprenyltransferase: menA (CDHC03_0347).
Step 9: Demethylmenaquinol => Menaquinol. Demethylmenaquinol + S-Adenosyl-L-methionine <=> Menaquinol + S-Adenosyl-L-homocysteine (R09736, EC 2.1.1.163). Catalysed by demethylmenaquinone methyltransferase / 2-methoxy-6-polyprenyl-1,4-benzoquinol methylase: ubiE (CDHC03_0354).

Further reactions:
- 2-Methoxy-6-all-trans-polyprenyl-1,4-benzoquinol => 5-Methoxy-2-methyl-3-(all-trans-polyprenyl)benzene-1,4-diol. S-Adenosyl-L-methionine + 2-Methoxy-6-all-trans-polyprenyl-1,4-benzoquinol <=> S-Adenosyl-L-homocysteine + 5-Methoxy-2-methyl-3-(all-trans-polyprenyl)benzene-1,4-diol (R09737, EC 2.1.1.201). Catalysed by demethylmenaquinone methyltransferase / 2-methoxy-6-polyprenyl-1,4-benzoquinol methylase: ubiE.
- 2-Polyprenyl-6-methoxy-1,4-benzoquinone + S-Adenosyl-L-methionine <=> 2-Polyprenyl-3-methyl-6-methoxy-1,4-benzoquinone + S-Adenosyl-L-homocysteine (R08774). Catalysed by demethylmenaquinone methyltransferase / 2-methoxy-6-polyprenyl-1,4-benzoquinol methylase: ubiE.

Compounds on the reference map, across all species:
L-Tyrosine; 4-Hydroxybenzoate; p-Coumaroyl-CoA; Chorismate; Geranyl diphosphate; Geranylgeranyl diphosphate; Ubiquinol; Ubiquinone; trans-Cinnamate; Homogentisate; 4-Coumarate; Menaquinone; Isochorismate; 3-(4-Hydroxyphenyl)pyruvate; Phylloquinone; alpha-Tocopherol; gamma-Tocopherol; 2-Succinylbenzoate; 4-Hydroxybenzoyl-CoA; 2-Succinylbenzoyl-CoA; Phylloquinol; 1,4-Dihydroxy-2-naphthoate; (R)-3-(4-Hydroxyphenyl)lactate; 4-(beta-D-Glucosyloxy)benzoate; all-trans-Nonaprenyl diphosphate; Phytyl diphosphate; 2-Polyprenylphenol; (1R,6R)-6-Hydroxy-2-succinylcyclohexa-2,4-diene-1-carboxylate; Menaquinol; all-trans-Polyprenyl diphosphate; 4-Hydroxy-3-polyprenylbenzoate; Vitamin K1 epoxide; Spirodilactone; Geranylhydroquinone; 2-Phytyl-1,4-naphthoquinone; delta-Tocopherol; beta-Tocopherol; alpha-Tocotrienol; beta-Tocotrienol; gamma-Tocotrienol; delta-Tocotrienol; 1,4-Dihydroxy-2-naphthoyl-CoA; 2-Methyl-6-phytylquinol; 2,3-Dimethyl-5-phytylquinol; 2-Succinyl-5-enolpyruvyl-6-hydroxy-3-cyclohexene-1-carboxylate; Plastoquinol-9; Futalosine; Dehypoxanthine futalosine; Cyclic dehypoxanthine futalosine; 1,4-Dihydroxy-6-naphthoate; Shikonin; 2-Polyprenyl-6-hydroxyphenol; 2-Polyprenyl-6-methoxyphenol; 3,4-Dihydroxy-5-polyprenylbenzoate; 3-Methoxy-4-hydroxy-5-polyprenylbenzoate; 2-Polyprenyl-3-methyl-6-methoxy-1,4-benzoquinone; 2-Polyprenyl-3-methyl-5-hydroxy-6-methoxy-1,4-benzoquinone; 2-Methyl-6-solanyl-1,4-benzoquinol; Geranyl-hydroxybenzoate; 3''-Hydroxy-geranylhydroquinone; Deoxyshikonin; Dihydroechinofuran; Dihydroshikonofuran; Demethylmenaquinol; 2-Methoxy-6-all-trans-polyprenyl-1,4-benzoquinol; 5-Methoxy-2-methyl-3-(all-trans-polyprenyl)benzene-1,4-diol; 2,3-Epoxymenaquinone; 6-Geranylgeranyl-2-methylbenzene-1,4-diol; 6-Geranylgeranyl-2,3-dimethylbenzene-1,4-diol; 3-[(1-Carboxyvinyl)oxy]benzoate; 6-Amino-6-deoxyfutalosine; Demethylphylloquinol; 3-Demethylubiquinol; 2-Carboxy-1,4-naphthoquinone

Related pathways:
- Oxidative phosphorylation; Phenylalanine, tyrosine and tryptophan biosynthesis; Terpenoid backbone biosynthesis
